One subsystem of EMBL GEMs Nitrosomonas nitrosa Nm146, a genome-scale metabolic model of Nitrosomonas nitrosa Nm146: 10 reactions and 15 genes.
The model file names no subsystems; reactions are grouped by the subsystem or pathway that their identifiers have in BiGG, VMH, KEGG or MetaCyc, so a group may be only a fragment of its pathway.

reaction | equation | compartment | EC | gene rule | PMID
Alanyl aminopeptidase (cys-gly) | Cys-Gly + H2O => L-Cysteine + Glycine | cytosol | 3.4.13.18 | WP_090667679.1 or WP_090669508.1 | -
Cysteine synthase  Thiosulfate | O-Acetyl-L-serine + Reduced thioredoxin + Thiosulfate <=> Acetate + L-Cysteine + H+ + Sulfite + Oxidized thioredoxin | cytosol | 2.5.1.47, 2.5.1.49, 4.2.99.8 | - | -
Sulfite reductase  NADPH2 | 5 H+ + 3 NADPH + Sulfite => 3 H2O + Hydrogen sulfide + 3 NADP+ | cytosol | 1.8.1.2 | WP_090669657.1 or (WP_090669657.1 and WP_090669659.1) | -
Cysteine synthase | O-Acetyl-L-serine + Hydrogen sulfide => Acetate + L-Cysteine + H+ | cytosol | 2.5.1.65 | WP_090667685.1 or WP_090668176.1 | -
Sulfate adenyltransferase | ATP + GTP + H2O + Sulfate => Adenosine 5'-phosphosulfate + GDP + Phosphate + Diphosphate | cytosol | 2.7.7.4 | WP_090672759.1 or (WP_090666845.1 and WP_090666847.1) | -
Adenylyl-sulfate kinase | Adenosine 5'-phosphosulfate + ATP => ADP + H+ + 3'-Phosphoadenylyl sulfate | cytosol | 2.7.1.25 | WP_090670340.1 or WP_090670356.1 or (WP_090666845.1 and WP_090666847.1) | -
Phosphoadenylyl-sulfate reductase (thioredoxin) | 3'-Phosphoadenylyl sulfate + Reduced thioredoxin => 2 H+ + Adenosine 3',5'-bisphosphate + Sulfite + Oxidized thioredoxin | cytosol | 1.8.4.8 | WP_090666210.1 | -
3',5'-bisphosphate nucleotidase | H2O + Adenosine 3',5'-bisphosphate => AMP + Phosphate | cytosol | 3.1.3.7 | - | -
Phosphoadenylyl-sulfate reductase (glutaredoxin) | Glutaredoxin (reduced) + 3'-Phosphoadenylyl sulfate => Glutaredoxin (oxidized) + 2 H+ + Adenosine 3',5'-bisphosphate + Sulfite | cytosol | 1.8.4.8 | WP_090668742.1 or WP_090668908.1 | -
Serine O-acetyltransferase | Acetyl-CoA + L-Serine <=> O-Acetyl-L-serine + CoA | cytosol | 2.3.1.30 | WP_090668173.1 | -

Subsystem: Cysteine Metabolism